Haecon_GEMv0.1 (haecon-GEM): Beta-alanine metabolism
Organism: Haemonchus contortus
12 reactions and 11 genes.

- 3-amino-propanal + H2O + NADP+ -> beta-alanine + 2 H+ + NADPH in the cytosol. MAR04079 (EC 1.2.1.3), encoded by V3C99_001141 or V3C99_001712 or V3C99_013685 or V3C99_016653.
- aspartate + H+ -> beta-alanine + CO2 in the cytosol. L-aspartate 1-carboxy-lyase (beta-alanine-forming) (EC 4.1.1.11, 4.1.1.15), encoded by V3C99_002357. PMID 10411630, 12887686, 1516767, 2878977, 6387051, 6707648.
- 3-oxopropanoate + glutamate <-> AKG + beta-alanine in the mitochondria. beta-alanine:2-oxoglutarate aminotransferase (EC 2.6.1.55, 2.6.1.19), encoded by V3C99_008139. PMID 10447691, 23842, 3113494, 3132542, 4154214, 4719123, 7851425.
- 3-ureidopropionate + H+ + H2O -> beta-alanine + CO2 + NH3 in the cytosol. 3-ureidopropanoate amidohydrolase (EC 3.5.1.6), encoded by V3C99_013517. PMID 10542323, 15638804, 3678231.
- carnosine + H2O -> beta-alanine + histidine in the cytosol. Nalpha-(beta-alanyl)-L-histidine hydrolase (EC 3.4.13.3, 3.4.13.20), encoded by V3C99_017660. PMID 2334521, 4026801.
- 4-aminobutanal + H2O + NAD+ -> 4-aminobutyrate + 2 H+ + NADH in the mitochondria. 4-aminobutanal:NAD+ 1-oxidoreductase (EC 1.2.1.3, 1.2.1.19), encoded by V3C99_001141 or V3C99_001712 or V3C99_013685 or V3C99_016653. PMID 2925663, 8155713, 8269919, 8786138, 9417993.
- acrylyl-CoA + H2O <-> 3-hydroxypropionyl-CoA in the mitochondria. 3-Hydroxypropionyl-CoA hydro-lyase (EC 4.2.1.17), encoded by V3C99_004001. PMID 10671535.
- H2O + O2 + spermidine -> 1,3-diaminopropane + 4-aminobutanal + H2O2 in the cytosol. spermidine:(acceptor) oxidoreductase, no gene assigned.
- 4-aminobutanal + H2O + NAD+ -> 4-aminobutyrate + 2 H+ + NADH in the cytosol. 4-aminobutanal:NAD+ 1-oxidoreductase (EC 1.2.1.19), encoded by V3C99_001141.
- 3-amino-propanal + H2O + NAD+ -> beta-alanine + 2 H+ + NADH in the cytosol. MAR07993 (EC 1.2.1.3), encoded by V3C99_001141 or V3C99_001712 or V3C99_013685 or V3C99_016653.
- H2O + 3-hydroxypropionyl-CoA -> CoA + H+ + hydracrylate in the cytosol. 3-Hydroxyisobutyryl-Coenzyme A Hydrolase (EC 3.1.2.4), encoded by V3C99_000787. PMID 8824301.
- H2O + NAD+ + 3-amino-propanal -> beta-alanine + 2 H+ + NADH in the mitochondria. Beta-Aminopropion Aldehyde:NAD+ Oxidoreductase, Mitochondrial (EC 1.5.1.12), encoded by V3C99_012772 or V3C99_013685.

Genes: V3C99_001141, V3C99_001712, V3C99_013685, V3C99_016653, V3C99_002357, V3C99_008139, V3C99_013517, V3C99_017660, V3C99_004001, V3C99_000787, V3C99_012772